EMBL GEMs Xuhuaishuia manganoxidans DY6 4: Energy Metabolism
Organism: Xuhuaishuia manganoxidans DY6 4
3 reactions and 1 gene.
The model file names no subsystems; reactions are grouped by the subsystem or pathway that their identifiers have in BiGG, VMH, KEGG or MetaCyc, so a group may be only a fragment of its pathway.

1. Quinon:iron(III) oxidoreductase (FERIRDe)
   2 Fe3+ [extracellular space] + Ubiquinol [cytosol] => 2 Fe2+ [extracellular space] + 2 H+ [extracellular space] + Ubiquinone [cytosol]

2. Ferredoxin NADPH linked hydrogenase (HYDFDN2r)
   2 H2 + NADP+ + Ferredoxin (oxidized form 4:2) <=> 3 H+ + NADPH + Ferredoxin (reduced form 4:2)  (cytosol)

3. NADH dehydrogenase (NADHDH)
   3 H+ [cytosol] + NADH [cytosol] + Ubiquinone [cytosol] => NAD+ [cytosol] + 2 H+ [extracellular space] + Ubiquinol [cytosol]
   Genes: WP_076980321.1